Organism: Rhodobacter aestuarii. Proteins placed by automatic annotation (unreviewed entries).

Sub-pathway: 7,8-dihydrofolate from 2-amino-4-hydroxy-6-hydroxymethyl-7,8-dihydropteridine diphosphate and 4-aminobenzoate
Step 1 of 2: dihydropteroate synthase (EC 2.5.1.15). Genes: SAMN05421580_103214 (A0A1N7L3D7)
  (7,8-dihydropterin-6-yl)methyl diphosphate + 4-aminobenzoate = 7,8-dihydropteroate + diphosphate [RHEA:19949]
Step 2 of 2: tetrahydrofolate synthase (EC 6.3.2.17); dihydrofolate synthase (EC 6.3.2.12). Genes: SAMN05421580_11146 (A0A1N7PSZ9)
  (6S)-5,6,7,8-tetrahydrofolyl-(gamma-L-Glu)(n) + L-glutamate + ATP = (6S)-5,6,7,8-tetrahydrofolyl-(gamma-L-Glu)(n+1) + ADP + phosphate + H(+) [RHEA:10580]
  7,8-dihydropteroate + L-glutamate + ATP = 7,8-dihydrofolate + ADP + phosphate + H(+) [RHEA:23584]
  (6R)-5,10-methylenetetrahydrofolyl-(gamma-L-Glu)(n) + L-glutamate + ATP = (6R)-5,10-methylenetetrahydrofolyl-(gamma-L-Glu)(n+1) + ADP + phosphate + H(+) [RHEA:51912]
  10-formyltetrahydrofolyl-(gamma-L-Glu)(n) + L-glutamate + ATP = 10-formyltetrahydrofolyl-(gamma-L-Glu)(n+1) + ADP + phosphate + H(+) [RHEA:51904]

Not placed at a step:
Other members. Genes: SAMN05421580_10734 (A0A1N7N5J4)

Pathway: tetrahydrofolate biosynthesis (cofactor biosynthesis) in Rhodobacter aestuarii.
